Two-component system - Novosphingobium rhizosphaerae
KEGG pathway nrz02020
Organism: Novosphingobium rhizosphaerae (Prokaryotes > Bacteria > Alphaproteobacteria > Novosphingobium)
The steps and any description are KEGG's general ones. This genome's genes are matched to them by orthology.
Only part of this genome's gene assignments is listed here.
Class: Environmental Information Processing > Signal transduction

[Genes]
ccoO (R9J51_17200): cytochrome c oxidase cbb3-type subunit II [K00405]
glnA (R9J51_18460): glutamine synthetase [K01915; EC 6.3.1.2]
rpoN (R9J51_03280): RNA polymerase sigma-54 factor [K03092]
R9J51_18455: P-II family nitrogen regulator [K04751]
